Predicted complex CAMSAP2-CENPE-KIFC3-MAP3K15 and others
Organism: Homo sapiens
Complex Portal accession: CPX-22361

Components:
SYCE3 (Synaptonemal complex central element protein 3, UniProt A1L190)
PEX11B (Peroxisomal membrane protein 11B, UniProt O96011)
CENPE (Centromere-associated protein E, UniProt Q02224)
CAMSAP2 (Calmodulin-regulated spectrin-associated protein 2, UniProt Q08AD1)
PKN1 (Serine/threonine-protein kinase N1, UniProt Q16512)
SASS6 (Spindle assembly abnormal protein 6 homolog, UniProt Q6UVJ0)
MAP3K15 (Mitogen-activated protein kinase kinase kinase 15, UniProt Q6ZN16)
KIFC3 (Kinesin-like protein KIFC3, UniProt Q9BVG8)

hu.MAP: huMAP3_03881.1
Evidence: machine learning method evidence used in automatic assertion (ECO:0008004)